L-methionine biosynthesis via salvage pathway in Streptococcus periodonticum

Class: Amino-acid biosynthesis. Proteins placed by automatic annotation (unreviewed entries).

Sub-pathway: S-methyl-5-thio-alpha-D-ribose 1-phosphate from S-methyl-5'-thioadenosine (hydrolase route)
Step 1 of 2: adenosylhomocysteine nucleosidase (EC 3.2.2.9). Genes: EHW89_02525 (A0A3Q9EXW3)
  5'-deoxyadenosine + H2O = 5-deoxy-D-ribose + adenine [RHEA:29859]
